Organism: Davidia involucrata
Source: MapMan bin assignment (PLAZA 5.0)

Factor (1):
Dinv33261

DsDNA helicase (1):
Dinv31961

MapMan bin: DNA damage response > interstrand crosslink (ICL) repair
Identifier: 14.8
Parent bin: DNA damage response
Child terms with annotated genes: DNA damage response > interstrand crosslink (ICL) repair > repair factor (SNM) (1); DNA damage response > interstrand crosslink (ICL) repair > dsDNA helicase (FANCJ) (1)
